Organism: Sulfuricella denitrificans skB26. Proteins placed by automatic annotation (unreviewed entries).

Member: aconitate hydratase (EC 4.2.1.3); 2-methylcitrate dehydratase (EC 4.2.1.79). Genes: SCD_n01489 (S6B3U9)
  citrate = D-threo-isocitrate [RHEA:10336]
  (2S,3S)-2-methylcitrate = 2-methyl-cis-aconitate + H2O [RHEA:17725]
Member: aconitate hydratase (EC 4.2.1.3); 2-methylisocitrate dehydratase (EC 4.2.1.99). Genes: SCD_n00787 (S6ABE5)
  citrate = D-threo-isocitrate [RHEA:10336]
  (2S,3R)-3-hydroxybutane-1,2,3-tricarboxylate = 2-methyl-cis-aconitate + H2O [RHEA:17941]
Member: methylisocitrate lyase (EC 4.1.3.30). Genes: prpB (SCD_n01491, S6AL25)
  (2S,3R)-3-hydroxybutane-1,2,3-tricarboxylate = pyruvate + succinate [RHEA:16809]

Pathway: propanoate degradation (organic acid metabolism) in Sulfuricella denitrificans skB26.
